Thiamine metabolism - Eurytemora carolleeae
KEGG pathway eaf00730
Organism: Eurytemora carolleeae (Eukaryotes > Animals > other Arthropods > Crustaceans)
Genes are placed on KEGG's reference pathway by orthology. The organism may not use every step.
Class: Metabolism > Metabolism of cofactors and vitamins

Reactions
Thiamin monophosphate => Thiamine. Thiamin monophosphate + H2O <=> Thiamine + Orthophosphate (R02135, EC 3.1.3.1, 3.1.3.2). Catalysed by alkaline phosphatase: 111699421, 111703938, 111711626; low molecular weight phosphotyrosine protein phosphatase: 111716134.
Thiamin diphosphate => Thiamin monophosphate. Thiamin diphosphate + H2O <=> Thiamin monophosphate + Orthophosphate (R00615, EC 3.6.1.15). Catalysed by nucleoside-triphosphatase: 111698405.
Thiamin diphosphate => Thiamin triphosphate. Thiamin diphosphate + ADP <=> Thiamin triphosphate + AMP (R11319, EC 2.7.4.3). Catalysed by adenylate kinase: 111703611, 111704231, Ak2 (111708838), 111710448.
[Enzyme]-cysteine + L-Cysteine => [Enzyme]-S-sulfanylcysteine. [Enzyme]-cysteine + L-Cysteine <=> [Enzyme]-S-sulfanylcysteine + L-Alanine (R07460, EC 2.8.1.7). Catalysed by cysteine desulfurase: Nfs1 (111709063).
